# Sulfur relay system - Patiria miniata (bat star)
KEGG pathway pmin04122
Organism: Patiria miniata (bat star) (Eukaryotes > Animals > other Deuterostomes > Echinoderms)
The steps and any description are KEGG's general ones. This genome's genes are matched to them by orthology.
Only part of this genome's gene assignments is listed here.
Class: Genetic Information Processing > Folding, sorting and degradation

Genes:
  ctu1 (119730281): cytoplasmic tRNA 2-thiolation protein 1 [K14168; EC 2.7.7.-]
